A KEGG organism pathway
Organism: Ustilaginoidea virens (Eukaryotes > Fungi > Ascomycetes > Sordariomycetes)
Genes are placed on KEGG's reference pathway by orthology. The organism may not use every step.
Only part of this genome's gene assignments is listed here.

Genes
* UV8b_04492 (66065270): ribonuclease P/MRP protein subunit POP1 [K01164; EC 3.1.26.5]
* UV8b_02649 (66063427): casein kinase II subunit beta [K03115]
* UV8b_07961 (66068738): casein kinase II subunit beta [K03115]
* UV8b_06409 (66067186): translation initiation factor 6 [K03264]
* UV8b_00890 (66061668): ribonuclease P/MRP protein subunit POP5 [K03537; EC 3.1.26.5]
* UV8b_00213 (66060991): ribonuclease P protein subunit POP4 [K03538; EC 3.1.26.5]
* UV8b_08139 (66068916): ribonuclease III [K03685; EC 3.1.26.3]
* UV8b_01236 (66062014): nucleolar GTP-binding protein [K06943]
* UV8b_03421 (66064199): RIO kinase 1 [K07178; EC 2.7.11.1]
* UV8b_01502 (66062280): RIO kinase 2 [K07179; EC 2.7.11.1]
* UV8b_04436 (66065214): 60S ribosomal export protein NMD3 [K07562]
* UV8b_02536 (66063314): RNA 3'-terminal phosphate cyclase-like protein [K11108]
* UV8b_00420 (66061198): H/ACA ribonucleoprotein complex subunit 2 [K11129]
* UV8b_03799 (66064577): H/ACA ribonucleoprotein complex subunit 4 [K11131; EC 5.4.99.-]
* UV8b_07068 (66067845): RNA-binding protein NOB1 [K11883]
* UV8b_04946 (66065724): 5'-3' exoribonuclease 1 [K12618; EC 3.1.13.-]
* UV8b_07432 (66068209): 5'-3' exoribonuclease 2 [K12619; EC 3.1.13.-]
* UV8b_00642 (66061420): U4/U6 small nuclear ribonucleoprotein SNU13 [K12845]
* UV8b_02070 (66062848): oligoribonuclease [K13288; EC 3.1.-.-]
* UV8b_02168 (66062946): nuclear RNA export factor [K14284]
* UV8b_06688 (66067465): NTF2-related export protein 1/2 [K14285]
* UV8b_00767 (66061545): exportin-1 [K14290]
* UV8b_02251 (66063029): ribonuclease P/MRP protein subunit POP7 [K14526; EC 3.1.26.5]
* UV8b_03148 (66063926): ribonuclease P/MRP protein subunit POP8 [K14528; EC 3.1.26.5]
* UV8b_07421 (66068198): ribonucleases P/MRP protein subunit RPP40 [K14530; EC 3.1.26.5]
* UV8b_06251 (66067028): ribosome assembly protein 1 [K14536; EC 3.6.5.-]
* UV8b_07917 (66068694): nuclear GTP-binding protein [K14537]
* UV8b_03803 (66064581): large subunit GTPase 1 [K14539; EC 3.6.1.-]
* UV8b_01425 (66062203): U3 small nucleolar RNA-associated protein 22 [K14544]
* UV8b_04667 (66065445): ribosomal RNA-processing protein 7 [K14545]
* UV8b_07373 (66068150): U3 small nucleolar RNA-associated protein 5 [K14546]
* UV8b_01588 (66062366): U3 small nucleolar RNA-associated protein 4 [K14548]
* UV8b_07286 (66068063): U3 small nucleolar RNA-associated protein 15 [K14549]
* UV8b_05689 (66066466): NET1-associated nuclear protein 1 (U3 small nucleolar RNA-associated protein 17) [K14552]
* UV8b_01938 (66062716): U3 small nucleolar RNA-associated protein 18 [K14553]
* UV8b_01109 (66061887): U3 small nucleolar RNA-associated protein 21 [K14554]
* UV8b_06697 (66067474): U3 small nucleolar RNA-associated protein 13 [K14555]
* UV8b_02039 (66062817): U3 small nucleolar RNA-associated protein 12 [K14556]
* UV8b_04713 (66065491): U3 small nucleolar RNA-associated protein MPP10 [K14559]
* UV8b_00122 (66060900): U3 small nucleolar ribonucleoprotein protein IMP3 [K14560]
* UV8b_04597 (66065375): U3 small nucleolar ribonucleoprotein protein IMP4 [K14561]
* UV8b_04148 (66064926): rRNA 2'-O-methyltransferase fibrillarin [K14563; EC 2.1.1.-]
* UV8b_05213 (66065991): nucleolar protein 56 [K14564]
* UV8b_00755 (66061533): nucleolar protein 58 [K14565]
* UV8b_03721 (66064499): U3 small nucleolar RNA-associated protein 24 [K14566]
* UV8b_00690 (66061468): U3 small nucleolar RNA-associated protein 14 [K14567]
* UV8b_01183 (66061961): ribosome biogenesis protein BMS1 [K14569]
* UV8b_00423 (66061201): RNA exonuclease [K14570; EC 3.1.-.-]
* UV8b_02401 (66063179): RNA exonuclease [K14570; EC 3.1.-.-]
* UV8b_01361 (66062139): ribosome biogenesis ATPase [K14571]
* UV8b_02868 (66063646): midasin [K14572]
* UV8b_06302 (66067079): nucleolar protein 4 [K14573]
* UV8b_03898 (66064676): ribosome maturation protein SDO1 [K14574]
* UV8b_01540 (66062318): ATPase family gene 2 protein homolog A [K14575]
* UV8b_04171 (66064949): casein kinase I homolog HRR25 [K14758; EC 2.7.11.1]
* UV8b_03207 (66063985): adenylate kinase [K18532; EC 2.7.4.3]

This pathway is Ribosome biogenesis in eukaryotes - Ustilaginoidea virens.
KEGG pathway uvi03008
Class: Genetic Information Processing > Translation

Ribosomes are the cellular factories responsible for making proteins. In eukaryotes, ribosome biogenesis involves the production and correct assembly of four rRNAs and about 80 ribosomal proteins. It requires hundreds of factors not present in the mature particle. In the absence of these proteins, ribosome biogenesis is stalled and cell growth is terminated even under optimal growth conditions. The primary pre-rRNA transcript is assembled into the 90S pre-ribosome, which contains both 40S and 60S assembly factors. Within this complex, the pre-rRNA is cleaved. pre-60S ribosomes are subjected to several sequential processing steps in the nucleoplasm involving numerous assembly intermediates before it is exported to the cytoplasm and matured into the 60S ribosomal subunit. The pre-40S ribosome is matured to the small ribosomal subunit in the cytoplasm by cleavage.
